# Ribosome - Heyndrickxia coagulans 2-6
KEGG pathway bck03010
Organism: Heyndrickxia coagulans 2-6 (Prokaryotes > Bacteria > Bacilli > Heyndrickxia)
Derived from the reference map by orthology, which does not show that the pathway is active here.
Class: Genetic Information Processing > Translation

Genes
  BCO26_R00002: 16S ribosomal RNA [K01977]
  BCO26_R00001: 23S ribosomal RNA [K01980]
  BCO26_R00003: 5S ribosomal RNA [K01985]
  BCO26_R00004: 5S ribosomal RNA [K01985]
  BCO26_R00005: 5S ribosomal RNA [K01985]
  BCO26_R00006: 5S ribosomal RNA [K01985]
  BCO26_R00007: 5S ribosomal RNA [K01985]
  BCO26_R00008: 5S ribosomal RNA [K01985]
  BCO26_R00009: 5S ribosomal RNA [K01985]
  BCO26_R00010: 5S ribosomal RNA [K01985]
  BCO26_R00011: 5S ribosomal RNA [K01985]
  rpsA (BCO26_1569): RNA binding S1 domain protein [K02945]
  rpsB (BCO26_1162): ribosomal protein S2 [K02967]
  rpsC (BCO26_0125): ribosomal protein S3 [K02982]
  rpsD (BCO26_2000): ribosomal protein S4 [K02986]
  rpsE (BCO26_0135): ribosomal protein S5 [K02988]
  rpsF (BCO26_2956): ribosomal protein S6 [K02990]
  rpsG (BCO26_0114): ribosomal protein S7 [K02992]
  rpsH (BCO26_0132): ribosomal protein S8 [K02994]
  rpsI (BCO26_0151): ribosomal protein S9 [K02996]
  BCO26_0118: ribosomal protein S10 [K02946]
  rpsK (BCO26_0143): ribosomal protein S11 [K02948]
  rpsL (BCO26_0113): ribosomal protein S12 [K02950]
  rpsM (BCO26_0142): ribosomal protein S13 [K02952]
  rpsN (BCO26_2511): ribosomal protein S14 [K02954]
  rpsO (BCO26_1183): ribosomal protein S15 [K02956]
  rpsP (BCO26_1106): ribosomal protein S16 [K02959]
  rpsQ (BCO26_0128): ribosomal protein S17 [K02961]
  BCO26_2954: ribosomal protein S18 [K02963]
  rpsS (BCO26_0123): ribosomal protein S19 [K02965]
  rpsT (BCO26_1753): ribosomal protein S20 [K02968]
  rplA (BCO26_0106): ribosomal protein L1 [K02863]
  rplB (BCO26_0122): ribosomal protein L2 [K02886]
  BCO26_0119: ribosomal protein L3 [K02906]
  BCO26_0120: ribosomal protein L4/L1e [K02926]
  rplE (BCO26_0131): ribosomal protein L5 [K02931]
  rplF (BCO26_0133): ribosomal protein L6 [K02933]
  ybxF (BCO26_0112): ribosomal protein L7Ae/L30e/S12e/Gadd45 [K07590]
  BCO26_2951: ribosomal protein L9 [K02939]
  BCO26_0107: ribosomal protein L10 [K02864]
  rplK (BCO26_0105): ribosomal protein L11 [K02867]
  BCO26_0108: ribosomal protein L7/L12 [K02935]
  rplM (BCO26_0150): ribosomal protein L13 [K02871]
  rplN (BCO26_0129): ribosomal protein L14 [K02874]
  rplO (BCO26_0137): ribosomal protein L15 [K02876]
  rplP (BCO26_0126): ribosomal protein L16 [K02878]
  BCO26_0145: ribosomal protein L17 [K02879]
  rplR (BCO26_0134): ribosomal protein L18 [K02881]
  rplS (BCO26_1111): ribosomal protein L19 [K02884]
  rplT (BCO26_1946): ribosomal protein L20 [K02887]
  BCO26_1851: ribosomal protein L21 [K02888]
  rplV (BCO26_0124): ribosomal protein L22 [K02890]
  BCO26_0121: Ribosomal protein L25/L23 [K02892]
  rplX (BCO26_0130): ribosomal protein L24 [K02895]
  BCO26_0039: ribosomal 5S rRNA E-loop binding protein Ctc/L25/TL5 [K02897]
  rpmA (BCO26_1849): ribosomal protein L27 [K02899]
  rpmB (BCO26_1089): ribosomal protein L28 [K02902]
  rpmC (BCO26_0127): ribosomal protein L29 [K02904]
  rpmD (BCO26_0136): ribosomal protein L30 [K02907]
  BCO26_2815: ribosomal protein L31 [K02909]
  rpmH (BCO26_2975): Ribosomal protein L34 [K02914]
  BCO26_1947: ribosomal protein L35 [K02916]
